One subsystem of EMBL GEMs Simiduia agarivorans SA1 DSM 21679, a genome-scale metabolic model of Simiduia agarivorans SA1 DSM 21679: 21 reactions and 20 genes.
The model file names no subsystems; reactions are grouped by the subsystem or pathway that their identifiers have in BiGG, VMH, KEGG or MetaCyc, so a group may be only a fragment of its pathway.

reaction | equation | compartment | EC | gene rule | PMID
Adenylosuccinate synthase | L-Aspartate + GTP + IMP -> N6-(1,2-Dicarboxyethyl)-AMP + GDP + 2 H+ + Phosphate | cytosol | 6.3.4.4 | WP_015048361.1 | -
Adenylsuccinate lyase | N6-(1,2-Dicarboxyethyl)-AMP <-> AMP + Fumarate | cytosol | 4.3.2.2 | WP_015046017.1 | -
Adenylosuccinate lyase | (S)-2-[5-Amino-1-(5-phospho-D-ribosyl)imidazole-4-carboxamido]succinate <-> 5-Amino-1-(5-Phospho-D-ribosyl)imidazole-4-carboxamide + Fumarate | cytosol | 4.3.2.2 | WP_015046017.1 | -
Phosphoribosylaminoimidazolecarboxamide formyltransferase | 10-Formyltetrahydrofolate + 5-Amino-1-(5-Phospho-D-ribosyl)imidazole-4-carboxamide <-> 5-Formamido-1-(5-phospho-D-ribosyl)imidazole-4-carboxamide + 5,6,7,8-Tetrahydrofolate | cytosol | 2.1.2.3 | WP_015048408.1 | -
IMP cyclohydrolase | H2O + IMP <-> 5-Formamido-1-(5-phospho-D-ribosyl)imidazole-4-carboxamide | cytosol | 3.5.4.10 | WP_015048408.1 | -
Phosphoribosylglycinamide formyltransferase | 10-Formyltetrahydrofolate + N1-(5-Phospho-D-ribosyl)glycinamide <-> N2-Formyl-N1-(5-phospho-D-ribosyl)glycinamide + H+ + 5,6,7,8-Tetrahydrofolate | cytosol | 2.1.2.2 | WP_015046499.1 | -
Phosphoribosylformylglycinamidine synthase | ATP + N2-Formyl-N1-(5-phospho-D-ribosyl)glycinamide + L-Glutamine + H2O -> ADP + 2-(Formamido)-N1-(5-phospho-D-ribosyl)acetamidine + L-Glutamate + H+ + Phosphate | cytosol | 6.3.5.3 | WP_015046094.1 | -
Phosphoribosylaminoimidazole synthase | ATP + 2-(Formamido)-N1-(5-phospho-D-ribosyl)acetamidine -> ADP + 5-amino-1-(5-phospho-D-ribosyl)imidazole + 2 H+ + Phosphate | cytosol | 6.3.3.1 | WP_015046498.1 | -
Aspartate carbamoyltransferase | L-Aspartate + Carbamoyl phosphate -> N-Carbamoyl-L-aspartate + H+ + Phosphate | cytosol | 2.1.3.2 | WP_015046963.1 | -
Dihydroorotase | (S)-Dihydroorotate + H2O <-> N-Carbamoyl-L-aspartate + H+ | cytosol | 3.5.2.3 | WP_015046960.1 or WP_015046963.1 or WP_015048058.1 or WP_015048191.1 | -
CTP synthase (glutamine) | ATP + L-Glutamine + H2O + UTP -> ADP + CTP + L-Glutamate + 2 H+ + Phosphate | cytosol | 6.3.4.2 | WP_015046370.1 | -
Dihydoorotic acid dehydrogenase (quinone8) | (S)-Dihydroorotate + Ubiquinone-8 -> Orotate + Ubiquinol-8 | cytosol | - | WP_015045615.1 | -
Orotate phosphoribosyltransferase | Orotidine 5'-phosphate + Diphosphate <-> Orotate + 5-Phospho-alpha-D-ribose 1-diphosphate | cytosol | 2.4.2.10 | WP_015047872.1 | -
Glutamine phosphoribosyldiphosphate amidotransferase | L-Glutamine + H2O + 5-Phospho-alpha-D-ribose 1-diphosphate -> L-Glutamate + Diphosphate + 5-Phospho-beta-D-ribosylamine | cytosol | 2.4.2.14 | WP_015045534.1 | -
Phosphoribosylglycinamide synthase | ATP + Glycine + 5-Phospho-beta-D-ribosylamine <-> ADP + N1-(5-Phospho-D-ribosyl)glycinamide + H+ + Phosphate | cytosol | 6.3.4.13 | WP_015048407.1 | -
Dihydroorotic acid (menaquinone-8) | (S)-Dihydroorotate + Menaquinone 8 -> Menaquinol 8 + Orotate | cytosol | - | WP_015045615.1 | -
Dihydoorotic acid dehydrogenase  irreversible | (S)-Dihydroorotate + O2 -> Hydrogen peroxide + Orotate | cytosol | 1.3.99.11 | WP_015045615.1 | -
IMP dehydrogenase | H2O + IMP + NAD+ -> H+ + NADH + Xanthosine 5'-phosphate | cytosol | 1.1.1.205 | WP_015045544.1 or WP_015049130.1 | -
GMP synthase | ATP + L-Glutamine + H2O + Xanthosine 5'-phosphate -> AMP + L-Glutamate + GMP + 2 H+ + Diphosphate | cytosol | 6.3.5.2 | WP_015049131.1 | -
Orotidine-5'-phosphate decarboxylase | H+ + Orotidine 5'-phosphate -> CO2 + UMP | cytosol | 4.1.1.23 | WP_024330264.1 | -
Phosphoribosylaminoimidazolesuccinocarboxamide synthase | 5-amino-1-(5-phospho-D-ribosyl)imidazole-4-carboxylate + L-Aspartate + ATP -> (S)-2-[5-Amino-1-(5-phospho-D-ribosyl)imidazole-4-carboxamido]succinate + ADP + H+ + Phosphate | cytosol | 6.3.2.6 | WP_015048499.1 | -

Subsystem: Purine and Pyrimidine Biosynthesis